EMBL GEMs Mycoplasma cloacale ATCC 35276: Nucleotides and nucleic acids
Organism: Mycoplasma cloacale ATCC 35276
3 reactions.
The model file names no subsystems; reactions are grouped by the subsystem or pathway that their identifiers have in BiGG, VMH, KEGG or MetaCyc, so a group may be only a fragment of its pathway.

- H2O + 3'-AMP -> Adenosine + Phosphate in the cytosol. 3  nucleotidase  3  AMP (EC 3.1.3.6), no gene assigned.
- GTP + Nicotinamide adenine dinucleotide -> GDP + H+ + Nicotinamide adenine dinucleotide phosphate in the cytosol. NAD kinase  GTP (EC 2.7.1.23), no gene assigned.
- DTTP + Nicotinamide adenine dinucleotide -> DTDP + H+ + Nicotinamide adenine dinucleotide phosphate in the cytosol. NAD kinase  dTTP (EC 2.7.1.23), no gene assigned.